Organism: Odoribacter laneus YIT 12061
Category: Metabolite Pathway / Metabolic
Propagated by homology from SMP0002122

Summary
The degradation of cysteine starts with L-cysteine reacting with l-cysteine desulfhydrase resulting in the release of a hydrogen sulfide, a hydrogen ion and a a 2-aminoprop-2-enoate. The latter compound in turn reacts spontaneously to form a 2-iminopropanoate. This compound in turn reacts spontaneously with water and a hydrogen ion resulting in the release of ammonium and pyruvate.

Reactions among these elements
1. 2-aminoprop-2-enoate => 2-iminopropanoate
2. 2-iminopropanoate + Water + Hydrogen Ion => Ammonium + Pyruvic acid

Proteins
Aldolase

Genes in the diagram
HMPREF9449_00055

Compounds and other labels in the diagram
2-aminoprop-2-enoate; 2-iminopropanoate; Amino acid; Ammonium; Hydrogen Ion; Hydrogen sulfide; L-Cysteine; Protein; Pyruvic acid; Water

Pathway: L-Cysteine Degradation (SMP0500773)